Organism: Daedalea quercina L-15889. Proteins placed by automatic annotation (unreviewed entries).

Member: sulfate adenylyltransferase (EC 2.7.7.4); adenylyl-sulfate kinase (EC 2.7.1.25). Genes: MET3 (DAEQUDRAFT_688391, A0A165RP38)
  sulfate + ATP + H(+) = adenosine 5'-phosphosulfate + diphosphate [RHEA:18133]
  adenosine 5'-phosphosulfate + ATP = 3'-phosphoadenylyl sulfate + ADP + H(+) [RHEA:24152]

Pathway: sulfate assimilation (sulfur metabolism) in Daedalea quercina L-15889.
